7-cyano-7-deazaguanine biosynthesis in Thalassotalea piscium

Class: Purine metabolism. Proteins placed by automatic annotation (unreviewed entries).

Member: 6-carboxytetrahydropterin synthase (EC 4.1.2.50). Genes: HNQ55_000867 (A0A7X0NFB4)
  7,8-dihydroneopterin 3'-triphosphate + H2O = 6-carboxy-5,6,7,8-tetrahydropterin + triphosphate + acetaldehyde + 2 H(+) [RHEA:27966]
Member: 7-carboxy-7-deazaguanine synthase (EC 4.3.99.3). Genes: queE (HNQ55_003428, A0A7X0NK40)
  6-carboxy-5,6,7,8-tetrahydropterin + H(+) = 7-carboxy-7-carbaguanine + NH4(+) [RHEA:27974]
Member: 7-cyano-7-deazaguanine synthase (EC 6.3.4.20). Genes: queC (HNQ55_003427, A0A7X0NK33)
  7-carboxy-7-carbaguanine + NH4(+) + 2 ATP = 7-cyano-7-carbaguanine + 2 AMP + 2 diphosphate + 2 H(+) [RHEA:27982]
